Coenzyme metabolism > NAD/NADP biosynthesis > nicotinamide/nicotinate mononucleotide adenylyltransferase
Salvia bowleyana, MapMan bin assignment (PLAZA 5.0)

Identifier: 7.9.3
Parent bin: Coenzyme metabolism > NAD/NADP biosynthesis

Genes assigned to this bin (1):
- SalBow4G0417
